A KEGG organism pathway
Organism: Dipodomys merriami (Merriam's kangaroo rat) (Eukaryotes > Animals > Mammals > Rodents)
Derived from the reference map by orthology, which does not show that the pathway is active here.
Only part of this genome's gene assignments is listed here.

## Interactions and regulation (reference wiring, genes placed by orthology)
* Key: -> activation, -| inhibition, => induced expression, =| repressed expression, --- binding, -+- dissociation, ..> indirect effect, -/- lost interaction, ... state change.
* L-Glutamate -> Gria1/Gria2/Gria3; Grm1/Grm5
* Grm1/Grm5 -> 138837019 [GNAQ]
* 138837019 [GNAQ] -> Plcb2 group (Plcb2, Plcb1, Plcb4, 138806839 [PLCB], 138824260 [PLCB])
* Plcb2 group -> Diacylglycerol
* Diacylglycerol -> Prkca/Prkcb/Prkcg
* D-myo-Inositol 1,4,5-trisphosphate -> Itpr1/Itpr2/138816317 [ITPR1]
* Calcium cation -> Prkca/Prkcb/Prkcg
* 2-Arachidonoylglycerol -> Cnr1
* Cnr1 -> Gnai1 group (Gnai1, Gnai2, Gnai3, Gnao1, Gnb1, Gnb2, Gnb5, Gng4, Gng10, Gng11, Gng13, Gngt1, Gngt2, 138807589 [GNG7], 138831576 [GNG10], 138808824 [GNG12], 138817657 [GNG12], 138825294 [GNG13])
* Gnai1 group -> Kcnj3 group (Kcnj3, Kcnj6, Kcnj9, Kcnj5); Mapk1 group (Mapk1, Mapk9, Mapk10, Mapk8, Mapk12, Mapk13, Mapk14, 138841723 [ERK])
* Gnai1 group -| Cacna1a/Cacna1b; Adcy1 group (Adcy1, Adcy2, Adcy3, Adcy4, Adcy5, Adcy6, Adcy7, Adcy8)
* Anandamide -> Cnr1
* Adcy1 group -> 3',5'-Cyclic AMP
* 3',5'-Cyclic AMP -> Prkaca/Prkacb
* 2-Arachidonoylglycerol is linked to Cnr1 (relation type not given)
* Cnr1 is linked to Gnai1 group (relation type not given)
* Gnai1 group is linked to Adcy1 group (relation type not given)
* Adcy1 group is linked to 3',5'-Cyclic AMP (relation type not given)
* 3',5'-Cyclic AMP is linked to Prkaca/Prkacb (relation type not given)
* Prkaca/Prkacb -| Ndufv1 group (Ndufv1, Ndufv3, Ndufa2, Ndufa3, Coxfa4l2, Coxfa4, Ndufa5, Ndufa6, Ndufa7, Ndufa8, Ndufa9, Ndufa10, Ndufab1, Ndufa11, Ndufa12, Ndufa13, Ndufb2, Ndufb3, Ndufb4, Ndufb5, Ndufb7, Ndufb8, Ndufb9, Ndufb11, Ndufs1, Ndufs2, Ndufs3, Ndufs4, Ndufs5, Ndufs6, Ndufs7, Ndufs8, Ndufc1, Ndufc2, 138828741 [NDUFV2], 138829785 [NDUFA6], 138803172 [NDUFA8])
* Anandamide is linked to Cnr1 (relation type not given)

## Genes
* 138806602: monoglyceride lipase isoform X1 [K01054; EC 3.1.1.23]
* Prkca (138807392): classical protein kinase C alpha type [K02677; EC 2.7.11.13]
* Ndufs1 (138824671): NADH dehydrogenase (ubiquinone) Fe-S protein 1 [K03934; EC 7.1.1.2]
* Ndufs2 (138812214): NADH dehydrogenase (ubiquinone) Fe-S protein 2 [K03935; EC 7.1.1.2]
* Ndufs3 (138833909): NADH dehydrogenase (ubiquinone) Fe-S protein 3 [K03936; EC 7.1.1.2]
* Ndufs4 (138840784): NADH dehydrogenase (ubiquinone) Fe-S protein 4 [K03937]
* Ndufs5 (138817968): NADH dehydrogenase (ubiquinone) Fe-S protein 5 [K03938]
* Ndufs6 (138841462): NADH dehydrogenase (ubiquinone) Fe-S protein 6 [K03939]
* Ndufs7 (138817607): NADH dehydrogenase (ubiquinone) Fe-S protein 7 [K03940; EC 7.1.1.2]
* Ndufs8 (138818747): NADH dehydrogenase (ubiquinone) Fe-S protein 8 [K03941; EC 7.1.1.2]
* Ndufv1 (138818735): NADH dehydrogenase (ubiquinone) flavoprotein 1 [K03942; EC 7.1.1.2]
* 138828741: NADH dehydrogenase [ubiquinone] flavoprotein 2, mitochondrial-like [K03943; EC 7.1.1.2]
* Ndufv3 (138832593): NADH dehydrogenase (ubiquinone) flavoprotein 3 [K03944]
* Ndufa2 (138837411): NADH dehydrogenase (ubiquinone) 1 alpha subcomplex subunit 2 [K03946]
* Ndufa3 (138812702): NADH dehydrogenase (ubiquinone) 1 alpha subcomplex subunit 3 [K03947]
* Coxfa4l2 (138803259): NADH dehydrogenase (ubiquinone) 1 alpha subcomplex subunit 4 [K03948]
* Coxfa4 (138809718): NADH dehydrogenase (ubiquinone) 1 alpha subcomplex subunit 4 [K03948]
* Ndufa5 (138809753): NADH dehydrogenase (ubiquinone) 1 alpha subcomplex subunit 5 [K03949]
* Ndufa6 (138811811): NADH dehydrogenase (ubiquinone) 1 alpha subcomplex subunit 6 [K03950]
* 138829785: NADH dehydrogenase (ubiquinone) 1 alpha subcomplex subunit 6 [K03950]
* Ndufa7 (138813875): NADH dehydrogenase (ubiquinone) 1 alpha subcomplex subunit 7 [K03951]
* 138803172: NADH dehydrogenase (ubiquinone) 1 alpha subcomplex subunit 8 [K03952]
* Ndufa8 (138820971): NADH dehydrogenase (ubiquinone) 1 alpha subcomplex subunit 8 [K03952]
* Ndufa9 (138816331): NADH dehydrogenase (ubiquinone) 1 alpha subcomplex subunit 9 [K03953]
* Ndufa10 (138816198): NADH dehydrogenase (ubiquinone) 1 alpha subcomplex subunit 10 [K03954]
* Ndufab1 (138815060): NADH dehydrogenase (ubiquinone) 1 alpha/beta subcomplex 1, acyl-carrier protein [K03955]
* Ndufa11 (138817769): NADH dehydrogenase (ubiquinone) 1 alpha subcomplex subunit 11 [K03956]
* Ndufb2 (138809862): NADH dehydrogenase (ubiquinone) 1 beta subcomplex subunit 2 [K03958]
* Ndufb3 (138809263): NADH dehydrogenase (ubiquinone) 1 beta subcomplex subunit 3 [K03959]
* Ndufb4 (138832326): NADH dehydrogenase (ubiquinone) 1 beta subcomplex subunit 4 [K03960]
* Ndufb5 (138829494): NADH dehydrogenase (ubiquinone) 1 beta subcomplex subunit 5 [K03961]
* Ndufb7 (138813767): NADH dehydrogenase (ubiquinone) 1 beta subcomplex subunit 7 [K03963]
* Ndufb8 (138808921): NADH dehydrogenase (ubiquinone) 1 beta subcomplex subunit 8 [K03964]
* Ndufb9 (138805995): NADH dehydrogenase (ubiquinone) 1 beta subcomplex subunit 9 [K03965]
* Ndufc1 (138826757): NADH dehydrogenase (ubiquinone) 1 subunit C1 [K03967]
* Ndufc2 (138836364): NADH dehydrogenase (ubiquinone) 1 subunit C2 [K03968]
* Cnr1 (138819349): cannabinoid receptor 1 [K04277]
* Cacna1a (138817803): voltage-dependent calcium channel P/Q type alpha-1A [K04344]
* Prkaca (138813751): protein kinase A [K04345; EC 2.7.11.11]
* Prkacb (138817048): protein kinase A [K04345; EC 2.7.11.11]
* 138808824: putative guanine nucleotide-binding protein G(I)/G(S)/G(O) subunit gamma-14 [K04347]
* 138817657: putative guanine nucleotide-binding protein G(I)/G(S)/G(O) subunit gamma-14 [K04347]
* Mapk1 (138808266): mitogen-activated protein kinase 1 [K04371; EC 2.7.11.24]
* 138841723: mitogen-activated protein kinase 3 [K04371; EC 2.7.11.24]
* Mapk9 (138807956): mitogen-activated protein kinase 8/9/10 (c-Jun N-terminal kinase) [K04440; EC 2.7.11.24]
* Mapk10 (138820600): mitogen-activated protein kinase 8/9/10 (c-Jun N-terminal kinase) [K04440; EC 2.7.11.24]
* Mapk8 (138825964): mitogen-activated protein kinase 8/9/10 (c-Jun N-terminal kinase) [K04440; EC 2.7.11.24]
* Mapk12 (138811934): p38 MAP kinase [K04441; EC 2.7.11.24]
* Mapk13 (138828128): p38 MAP kinase [K04441; EC 2.7.11.24]
* Mapk14 (138828129): p38 MAP kinase [K04441; EC 2.7.11.24]
* Gnao1 (138806908): guanine nucleotide-binding protein G(o) subunit alpha [K04534]
* Gnb1 (138838063): guanine nucleotide-binding protein G(I)/G(S)/G(T) subunit beta-1 [K04536]
* Gnb2 (138804808): guanine nucleotide-binding protein G(I)/G(S)/G(T) subunit beta-2 [K04537]
* Gnb5 (138808994): guanine nucleotide-binding protein subunit beta-5 [K04539]
* Gng4 (138810809): guanine nucleotide-binding protein G(I)/G(S)/G(O) subunit gamma-4 [K04541]
* 138807589: guanine nucleotide-binding protein G(I)/G(S)/G(O) subunit gamma-7 [K04543]
* Gng10 (138819993): guanine nucleotide-binding protein G(I)/G(S)/G(O) subunit gamma-10 [K04545]
* 138831576: guanine nucleotide-binding protein G(I)/G(S)/G(O) subunit gamma-10 [K04545]
* Gng11 (138809686): guanine nucleotide-binding protein G(I)/G(S)/G(O) subunit gamma-11 [K04546]
* 138825294: guanine nucleotide-binding protein G(I)/G(S)/G(O) subunit gamma-13 [K04547]
* Gng13 (138825300): guanine nucleotide-binding protein G(I)/G(S)/G(O) subunit gamma-13 [K04547]
* Gngt1 (138810096): guanine nucleotide-binding protein G(T) subunit gamma-T1 [K04548]
* Gngt2 (138831136): guanine nucleotide-binding protein G(I)/G(S)/G(O) subunit gamma-T2 [K04549]
* Grm1 (138818939): metabotropic glutamate receptor 1 [K04603]
* Grm5 (138836321): metabotropic glutamate receptor 5 [K04604]
* Gnai1 (138809620): guanine nucleotide-binding protein G(i) subunit alpha [K04630]
* Gnai2 (138815926): guanine nucleotide-binding protein G(i) subunit alpha [K04630]
* Gnai3 (138816459): guanine nucleotide-binding protein G(i) subunit alpha [K04630]
* 138837019: guanine nucleotide-binding protein G(q) subunit alpha [K04634]
* Cacna1b (138822362): voltage-dependent calcium channel N type alpha-1B [K04849]
* Cacna1d (138824612): voltage-dependent calcium channel L type alpha-1D [K04851]
* Cacna1f (138839606): voltage-dependent calcium channel L type alpha-1F [K04853]
* Cacna1s (138841200): voltage-dependent calcium channel L type alpha-1S [K04857]
* 138816317: inositol 1,4,5-triphosphate receptor type 1 [K04958]
* Itpr1 (138824767): inositol 1,4,5-triphosphate receptor type 1 [K04958]
* Itpr2 (138819987): inositol 1,4,5-triphosphate receptor type 2 [K04959]
* Kcnj3 (138827489): potassium inwardly-rectifying channel subfamily J member 3 [K04997]
* Kcnj5 (138838885): potassium inwardly-rectifying channel subfamily J member 5 [K04999]
* Kcnj6 (138832531): potassium inwardly-rectifying channel subfamily J member 6 [K05000]
* Kcnj9 (138812244): potassium inwardly-rectifying channel subfamily J member 9 [K05002]
* Gabra1 (138808004): gamma-aminobutyric acid receptor subunit alpha [K05175]
* Gabra6 (138808086): gamma-aminobutyric acid receptor subunit alpha [K05175]
* Gabra4 (138821042): gamma-aminobutyric acid receptor subunit alpha [K05175]
* Gabra2 (138821103): gamma-aminobutyric acid receptor subunit alpha [K05175]
* Gabra3 (138840002): gamma-aminobutyric acid receptor subunit alpha [K05175]
* Gabra5 (138841986): gamma-aminobutyric acid receptor subunit alpha [K05175]
* Gabrb2 (138808005): gamma-aminobutyric acid receptor subunit beta [K05181]
* Gabrb1 (138820841): gamma-aminobutyric acid receptor subunit beta [K05181]
* Gabrb3 (138841987): gamma-aminobutyric acid receptor subunit beta [K05181]
* Gabrd (138837925): gamma-aminobutyric acid receptor subunit delta [K05184]
* Gabre (138840004): gamma-aminobutyric acid receptor subunit epsilon [K05185]
* Gabrg2 (138808006): gamma-aminobutyric acid receptor subunit gamma [K05186]
* Gabrg1 (138820552): gamma-aminobutyric acid receptor subunit gamma [K05186]
* Gabrg3 (138841985): gamma-aminobutyric acid receptor subunit gamma [K05186]
* Gabrp (138811511): gamma-aminobutyric acid receptor subunit pi [K05189]
* 138815299: gamma-aminobutyric acid receptor subunit pi [K05189]
* Gabrr1 (138819304): gamma-aminobutyric acid receptor subunit rho [K05190]
* Gabrr2 (138819429): gamma-aminobutyric acid receptor subunit rho [K05190]
* Gabrr3 (138831719): gamma-aminobutyric acid receptor subunit rho [K05190]
* Gabrq (138840003): gamma-aminobutyric acid receptor subunit theta [K05192]
* Gria1 (138824970): glutamate receptor 1 [K05197]
* Gria2 (138820881): glutamate receptor 2 [K05198]
* Gria3 (138840084): glutamate receptor 3 [K05199]
* 138806839: phosphatidylinositol phospholipase C, beta [K05858; EC 3.1.4.11]
* Plcb2 (138816201): phosphatidylinositol phospholipase C, beta [K05858; EC 3.1.4.11]
* Plcb1 (138816730): phosphatidylinositol phospholipase C, beta [K05858; EC 3.1.4.11]
* Plcb4 (138816731): phosphatidylinositol phospholipase C, beta [K05858; EC 3.1.4.11]
* 138824260: phosphatidylinositol phospholipase C, beta [K05858; EC 3.1.4.11]
* Adcy1 (138822054): adenylate cyclase 1 [K08041; EC 4.6.1.1]
* Adcy2 (138841473): adenylate cyclase 2 [K08042; EC 4.6.1.1]
* Adcy3 (138829092): adenylate cyclase 3 [K08043; EC 4.6.1.1]
* Adcy4 (138829563): adenylate cyclase 4 [K08044; EC 4.6.1.1]
* Adcy5 (138832291): adenylate cyclase 5 [K08045; EC 4.6.1.1]
* Adcy6 (138840188): adenylate cyclase 6 [K08046; EC 4.6.1.1]
* Adcy7 (138820266): adenylate cyclase 7 [K08047; EC 4.6.1.1]
* Adcy8 (138806009): adenylate cyclase 8 [K08048; EC 4.6.1.1]
* Ndufb11 (138839622): NADH dehydrogenase (ubiquinone) 1 beta subcomplex subunit 11 [K11351]
* Ndufa12 (138805432): NADH dehydrogenase (ubiquinone) 1 alpha subcomplex subunit 12 [K11352]
* Ndufa13 (138817508): NADH dehydrogenase (ubiquinone) 1 alpha subcomplex subunit 13 [K11353]
* Ptgs2 (138835734): prostaglandin-endoperoxide synthase 2 [K11987; EC 1.14.99.1]
* Slc17a7 (138812797): (RefSeq) vesicular glutamate transporter 1 isoform X1 [K12302]
* Slc17a6 (138833758): (RefSeq) vesicular glutamate transporter 2 [K12302]
* Slc17a8 (138838051): (RefSeq) vesicular glutamate transporter 3 [K12302]
* Abhd6 (138824702): abhydrolase domain-containing protein 6 [K13700; EC 3.1.1.23]
* 138818112: sn1-specific diacylglycerol lipase [K13806; EC 3.1.1.116]
* Dagla (138833826): sn1-specific diacylglycerol lipase [K13806; EC 3.1.1.116]
* Daglb (138834789): sn1-specific diacylglycerol lipase [K13806; EC 3.1.1.116]
* Slc32a1 (138804059): (RefSeq) vesicular inhibitory amino acid transporter [K15015]
* 138816355: vesicular inhibitory amino acid transporter [K15015]
* Rims1 (138820459): regulating synaptic membrane exocytosis protein 1 [K15291]
* Faah (138803384): fatty acid amide hydrolase [K15528; EC 3.5.1.99]
* Prkcb (138815053): classical protein kinase C beta type [K19662; EC 2.7.11.13]
* Prkcg (138812658): classical protein kinase C gamma type [K19663; EC 2.7.11.13]

The pathway described above: Retrograde endocannabinoid signaling - Dipodomys merriami (Merriam's kangaroo rat)
KEGG pathway dmer04723
Class: Organismal Systems > Nervous system
